EMBL GEMs Luteimonas abyssi XH031: Pentose phosphate pathway
Organism: Luteimonas abyssi XH031
13 reactions and 10 genes.
The model file names no subsystems; reactions are grouped by the subsystem or pathway that their identifiers have in BiGG, VMH, KEGG or MetaCyc, so a group may be only a fragment of its pathway.

1. Sedoheptulose 1,7-bisphosphate D-glyceraldehyde-3-phosphate-lyase (FBA3), EC 4.1.2.13
   Sedoheptulose 1,7-bisphosphate <=> Dihydroxyacetone phosphate + D-Erythrose 4-phosphate  (cytosol)
   Genes: WP_058836663.1

2. Transaldolase (TALA), EC 2.2.1.2
   Glyceraldehyde 3-phosphate + Sedoheptulose 7-phosphate <=> D-Erythrose 4-phosphate + D-Fructose 6-phosphate  (cytosol)
   Genes: WP_058833550.1

3. Transketolase (TKT2), EC 2.2.1.1
   D-Erythrose 4-phosphate + D-Xylulose 5-phosphate <=> D-Fructose 6-phosphate + Glyceraldehyde 3-phosphate  (cytosol)
   Genes: WP_058833994.1

4. Transketolase (TKT1), EC 2.2.1.1
   Alpha-D-Ribose 5-phosphate + D-Xylulose 5-phosphate <=> Glyceraldehyde 3-phosphate + Sedoheptulose 7-phosphate  (cytosol)
   Genes: WP_058833994.1

5. Glucose 6-phosphate dehydrogenase (G6PDH2r), EC 1.1.1.49
   D-Glucose 6-phosphate + NADP+ <=> 6-phospho-D-glucono-1,5-lactone + H+ + NADPH  (cytosol)
   Genes: WP_058834844.1

6. 6-phosphogluconolactonase (PGL), EC 3.1.1.31
   6-phospho-D-glucono-1,5-lactone + H2O => 6-Phospho-D-gluconate + H+  (cytosol)
   Genes: WP_058836500.1

7. 6-phosphogluconate dehydratase (EDD), EC 4.2.1.12
   6-Phospho-D-gluconate => 2-Dehydro-3-deoxy-D-gluconate 6-phosphate + H2O  (cytosol)
   Genes: WP_058834846.1

8. 2-dehydro-3-deoxy-phosphogluconate aldolase (EDA), EC 4.1.2.55
   2-Dehydro-3-deoxy-D-gluconate 6-phosphate => Glyceraldehyde 3-phosphate + Pyruvate  (cytosol)
   Genes: WP_058834847.1

9. Glucose 6 phosphate isomerase (G6PI), EC 5.3.1.9
   D-Glucose 6-phosphate <=> Beta D glucose 6 phosphate  (cytosol)
   Genes: WP_058834986.1

10. Beta-D-Glucose-6-phosphate NADP+ 1-oxoreductase (G6PBDH), EC 1.1.1.49
   NADP+ + Beta D glucose 6 phosphate => 6-phospho-D-glucono-1,5-lactone + H+ + NADPH  (cytosol)
   Genes: WP_058834844.1

11. Ribose-5-phosphate isomerase (RPI), EC 5.3.1.6
   Alpha-D-Ribose 5-phosphate <=> D-Ribulose 5-phosphate  (cytosol)
   Genes: WP_058833951.1

12. Ribulose 5-phosphate 3-epimerase (RPE), EC 5.1.3.1
   D-Ribulose 5-phosphate <=> D-Xylulose 5-phosphate  (cytosol)
   Genes: WP_058833839.1

13. Sedoheptulose-bisphosphatase (SBP), EC 3.1.3.37
   H2O + Sedoheptulose 1,7-bisphosphate => Phosphate + Sedoheptulose 7-phosphate  (cytosol)